Pathway: Carbapenem biosynthesis - Nocardioides rotundus
KEGG pathway nro00332
Organism: Nocardioides rotundus (Prokaryotes > Bacteria > Actinomycetota > Nocardioides)
Projected from a reference pathway through KEGG orthologs, so not all of it need apply to this organism.
Only part of this genome's gene assignments is listed here.
Class: Metabolism > Biosynthesis of other secondary metabolites

Carbapenems are broad-spectrum beta-lactam antibiotics, which are often considered as the antibiotics of last resort. A naturally occurring carbapenem, thienamycin, was first discovered in Streptomyces cattleya. This diagram shows how a simple carbapenem, carbapenem-3-carboxylate, is synthesized from malonyl-CoA and pyrroline-5-carboxylate. For structurally complex carbapenems, such as thienamycin, olivanic acid, epi-thienamycin and carbapenems of the OA-6129 group, uncertainty remains about the mechanism and timing for the inversion of the C-5 carbapenam bridgehead, the desaturation of the C-2/C-3 bond and the attachment of the C-2 and C-6 side chains.

## Reactions
* L-Glutamate => L-Glutamyl 5-phosphate. ATP + L-Glutamate <=> ADP + L-Glutamyl 5-phosphate (R00239, EC 2.7.2.11). Catalysed by glutamate 5-kinase: proB (K8W59_14130).
* L-Glutamyl 5-phosphate => L-Glutamate 5-semialdehyde. L-Glutamate 5-semialdehyde + Orthophosphate + NADP+ <=> L-Glutamyl 5-phosphate + NADPH + H+ (R03313, EC 1.2.1.41). Catalysed by glutamate-5-semialdehyde dehydrogenase: K8W59_10880.
